Pathway: ATP-dependent chromatin remodeling - Vigna umbellata (ricebean)
KEGG pathway vum03082
Organism: Vigna umbellata (ricebean) (Eukaryotes > Plants > Eudicots > Pea family)
The steps and any description are KEGG's general ones. This genome's genes are matched to them by orthology.
Only part of this genome's gene assignments is listed here.
Class: Genetic Information Processing > Chromosome

[Genes]
- NF-YB11 (124828006): DNA polymerase epsilon subunit 3 [K02326; EC 2.7.7.7]
- 124842023: ruvB-like protein 1 [K04499; EC 5.6.2.4]
- UCH2 (124828461): ubiquitin carboxyl-terminal hydrolase 2-like [K05610; EC 3.4.19.12]
- 124819756: histone deacetylase 19 [K06067; EC 3.5.1.98]
- HDA6 (124826625): histone deacetylase 6-like isoform X1 [K06067; EC 3.5.1.98]
- 124833273: histone deacetylase 19-like [K06067; EC 3.5.1.98]
- 124838763: histone deacetylase 6-like [K06067; EC 3.5.1.98]
- HDA9 (124840796): histone deacetylase 9 isoform X1 [K06067; EC 3.5.1.98]
- LOC124842703 (124842703): probable transcription-associated protein 1 isoform X1 [K08874]
- 124843833: WD-40 repeat-containing protein MSI4-like isoform X1 [K10752]
- 124824397: histone H2A variant 1 [K11251]
- 124841958: probable histone H2A.3 [K11251]
- 124839490: enhancer of polycomb-like protein [K11322]
- 124836606: DNA methyltransferase 1-associated protein 1 [K11324]
- 124834884: ruvB-like 2 [K11338; EC 5.6.2.3]
- 124834885: ruvB-like 2 [K11338; EC 5.6.2.3]
- 124819717: protein MRG1 isoform X1 [K11339]
- 124842708: transcription initiation factor TFIID subunit 14b-like [K11341]
- 124838350: chromatin modification-related protein EAF6 [K11344]
- 124834569: chromodomain-helicase-DNA-binding protein 3 [K11642; EC 5.6.2.-]
- 124843764: SWI/SNF-related matrix-associated actin-dependent regulator of chromatin subfamily A member 2/4 [K11647; EC 5.6.2.-]
- BSH (124838565): SWI/SNF-related matrix-associated actin-dependent regulator of chromatin subfamily B member 1 [K11648]
- SWI3A (124829417): SWI/SNF-related matrix-associated actin-dependent regulator of chromatin subfamily C [K11649]
- LOC124832165 (124832165): SWI/SNF-related matrix-associated actin-dependent regulator of chromatin subfamily C [K11649]
- LOC124834949 (124834949): SWI/SNF-related matrix-associated actin-dependent regulator of chromatin subfamily C [K11649]
- LOC124834959 (124834959): SWI/SNF-related matrix-associated actin-dependent regulator of chromatin subfamily C [K11649]
- CHB3 (124841247): SWI/SNF-related matrix-associated actin-dependent regulator of chromatin subfamily C [K11649]
- LOC124845243 (124845243): SWI/SNF-related matrix-associated actin-dependent regulator of chromatin subfamily C [K11649]
- LOC148203981 (148203981): SWI/SNF-related matrix-associated actin-dependent regulator of chromatin subfamily C [K11649]
- 124828565: SWI/SNF complex component SNF12 homolog [K11650]
- 124835834: SWI/SNF complex component SNF12 homolog [K11650]
- PIE1 (124823598): helicase SRCAP/SWR1 [K11661; EC 5.6.2.-]
- ARP6 (124819921): actin-related protein 6 [K11662]
- SWC2 (124821710): vacuolar protein sorting-associated protein 72 [K11664]
- INO80 (124846852): chromatin-remodeling ATPase INO80 [K11665; EC 5.6.2.-]
- 124842512: INO80 complex subunit C [K11667]
- 124830808: nuclear factor related to kappa-B-binding protein [K11671]
- ARP9 (124827191): actin-related protein 8 [K11673]
- 124843619: bromodomain-containing protein 9-like [K22184]
